EMBL GEMs Corynebacterium aquilae DSM 44791 S 613: Transport, extracellular
Organism: Corynebacterium aquilae DSM 44791 S 613
36 reactions and 24 genes.
The model file names no subsystems; reactions are grouped by the subsystem or pathway that their identifiers have in BiGG, VMH, KEGG or MetaCyc, so a group may be only a fragment of its pathway.

1. 4 aminobutyrate reversible transport in via proton symport
   4-Aminobutanoate [extracellular space] + H+ [extracellular space] ⇌ 4-Aminobutanoate [cytosol] + H+ [cytosol]
   Genes: WP_075725634.1

2. Acetoacetate transport via proton symport
   Acetoacetate [extracellular space] + H+ [extracellular space] ⇌ Acetoacetate [cytosol] + H+ [cytosol]

3. Acetaldehyde reversible transport
   Acetaldehyde [extracellular space] ⇌ Acetaldehyde [cytosol]
   Genes: none (spontaneous)

4. N-acetylneuraminate proton symport
   N-Acetylneuraminate [extracellular space] + H+ [extracellular space] → N-Acetylneuraminate [cytosol] + H+ [cytosol]
   Genes: WP_075728541.1

5. L alanine reversible transport via proton symport
   L-Alanine [extracellular space] + H+ [extracellular space] ⇌ L-Alanine [cytosol] + H+ [cytosol]
   Genes: WP_075726698.1 or WP_075727356.1 or WP_075727482.1

6. Alanine-Sodium symporter
   L-Alanine [extracellular space] + Sodium [extracellular space] → L-Alanine [cytosol] + Sodium [cytosol]
   Genes: WP_075727356.1

7. Benzoate transport (diffusion)
   Benzoate [extracellular space] ⇌ Benzoate [cytosol]
   Genes: none (spontaneous)

8. Choline transport via proton symport
   Choline [extracellular space] + H+ [extracellular space] ⇌ Choline [cytosol] + H+ [cytosol]
   Genes: WP_084562974.1

9. CO2 transporter via diffusion
   CO2 [extracellular space] ⇌ CO2 [cytosol]
   Genes: none (spontaneous)

10. D lactate transport via proton symport
   H+ [extracellular space] + D-Lactate [extracellular space] ⇌ H+ [cytosol] + D-Lactate [cytosol]
   Genes: WP_075725746.1

11. Deoxyribose transport via ABC system
   ATP [cytosol] + H2O [cytosol] + Deoxyribose [extracellular space] → ADP [cytosol] + H+ [cytosol] + Phosphate [cytosol] + Deoxyribose [cytosol]

12. Ethanolamine transport via diffusion  extracellular
   Ethanolamine [extracellular space] ⇌ Ethanolamine [cytosol]

13. Glyceraldehyde facilitated diffusion
   D-Glyceraldehyde [extracellular space] ⇌ D-Glyceraldehyde [cytosol]
   Genes: WP_075727930.1

14. Glycolate transport via proton symport, reversible
   Glycolate [extracellular space] + H+ [extracellular space] ⇌ Glycolate [cytosol] + H+ [cytosol]
   Genes: WP_075725746.1

15. Glycerol transport via channel
   Glycerol [cytosol] ⇌ Glycerol [extracellular space]
   Genes: WP_075727930.1

16. Glycine reversible transport via proton symport
   Glycine [extracellular space] + H+ [extracellular space] ⇌ Glycine [cytosol] + H+ [cytosol]
   Genes: WP_075727356.1

17. Guanine reversible transport via proton symport
   Guanine [extracellular space] + H+ [extracellular space] → Guanine [cytosol] + H+ [cytosol]
   Genes: WP_075725257.1

18. H2O transport via diffusion
   H2O [extracellular space] ⇌ H2O [cytosol]
   Genes: none (spontaneous)

19. H2St
   Hydrogen sulfide [extracellular space] ⇌ Hydrogen sulfide [cytosol]
   Genes: none (spontaneous)

20. Hypoxanthine reversible transport via proton symport
   H+ [extracellular space] + Hypoxanthine [extracellular space] → H+ [cytosol] + Hypoxanthine [cytosol]
   Genes: WP_075725257.1

21. Potassium reversible transport  via proton symport
   H+ [extracellular space] + Potassium [extracellular space] → H+ [cytosol] + Potassium [cytosol]
   Genes: WP_075725773.1 or WP_075727518.1 or (WP_075727518.1 and WP_075727520.1)

22. L lactate reversible transport via proton symport
   H+ [extracellular space] + L-Lactate [extracellular space] ⇌ H+ [cytosol] + L-Lactate [cytosol]
   Genes: WP_075725746.1

23. L lysine reversible transport via proton symport
   H+ [extracellular space] + L-Lysine [extracellular space] → H+ [cytosol] + L-Lysine [cytosol]
   Genes: WP_075724703.1

24. Sodium proton antiporter  HNA is 11
   Sodium [cytosol] + H+ [extracellular space] → H+ [cytosol] + Sodium [extracellular space]
   Genes: WP_075724382.1 or WP_075724386.1 or WP_075724752.1 or WP_075728077.1

25. Sodium proton antiporter (H:NA is 1.5)
   2 Sodium [cytosol] + 3 H+ [extracellular space] → 3 H+ [cytosol] + 2 Sodium [extracellular space]
   Genes: WP_075727166.1

26. Nicotinamide acid uptake
   Nicotinamide [extracellular space] → Nicotinamide [cytosol]

27. Ammonia reversible transport
   Ammonium [extracellular space] ⇌ Ammonium [cytosol]
   Genes: WP_084562918.1 (can also be spontaneous)

28. NO transport (diffusion)
   Nitric oxide [extracellular space] ⇌ Nitric oxide [cytosol]

29. O2 transport  diffusion
   O2 [extracellular space] ⇌ O2 [cytosol]
   Genes: none (spontaneous)

30. Phosphate reversible transport via symport
   H+ [extracellular space] + Phosphate [extracellular space] ⇌ H+ [cytosol] + Phosphate [cytosol]
   Genes: WP_075728698.1

31. Pantothenate reversible transport via proton symport
   H+ [extracellular space] + (R)-Pantothenate [extracellular space] ⇌ H+ [cytosol] + (R)-Pantothenate [cytosol]
   Genes: WP_075725281.1

32. L proline reversible transport via proton symport
   H+ [extracellular space] + L-Proline [extracellular space] ⇌ H+ [cytosol] + L-Proline [cytosol]
   Genes: WP_075728336.1 or WP_075728398.1

33. Na+/Proline-L symporter
   Sodium [extracellular space] + L-Proline [extracellular space] → Sodium [cytosol] + L-Proline [cytosol]
   Genes: WP_075728398.1

34. Putrescine transport in via proton symport, reversible
   H+ [extracellular space] + Putrescine [extracellular space] → H+ [cytosol] + Putrescine [cytosol]

35. Spermidine transport out via proton antiport
   Spermidine [cytosol] + H+ [extracellular space] → H+ [cytosol] + Spermidine [extracellular space]
   Genes: WP_084562806.1

36. Urea transport via facilitate diffusion
   Urea [extracellular space] ⇌ Urea [cytosol]
   Genes: WP_075727930.1